Ubiquinone biosynthesis in Piaya cayana

Class: Cofactor biosynthesis. Proteins placed by automatic annotation (unreviewed entries).

Member: 4-hydroxybenzoate polyprenyltransferase (EC 2.5.1.39). Genes: Ubiad1_0 (PIACAY_R11670, A0A850XHK0), Ubiad1_1 (PIACAY_R11671, A0A850XWX6)
  all-trans-decaprenyl diphosphate + 4-hydroxybenzoate = 4-hydroxy-3-(all-trans-decaprenyl)benzoate + diphosphate [RHEA:44564]
  menadiol + (2E,6E,10E)-geranylgeranyl diphosphate = menaquinol-4 + diphosphate [RHEA:74083]
Other members. Genes: Coq9 (PIACAY_R08605, A0A850X728), Coq8a (PIACAY_R04983, A0A850XFV4)
